Tetrahydrofolate interconversion in Roseivivax halodurans JCM 10272

Class: One-carbon metabolism. Proteins placed by automatic annotation (unreviewed entries).

Member: glycine hydroxymethyltransferase (EC 2.1.2.1); D-alanine 2-hydroxymethyltransferase (EC 2.1.2.7). Genes: glyA (OCH239_05295, X7EFP8)
  (6R)-5,10-methylene-5,6,7,8-tetrahydrofolate + glycine + H2O = (6S)-5,6,7,8-tetrahydrofolate + L-serine [RHEA:15481]
  (6R)-5,10-methylene-5,6,7,8-tetrahydrofolate + D-alanine + H2O = 2-methylserine + (6S)-5,6,7,8-tetrahydrofolate [RHEA:10064]
Member: methylenetetrahydrofolate reductase (NADH) (EC 1.5.1.54); methylenetetrahydrofolate reductase [NAD(P)H] (EC 1.5.1.20). Genes: metF (OCH239_08190, X7EJ33)
  (6S)-5-methyl-5,6,7,8-tetrahydrofolate + NAD(+) = (6R)-5,10-methylene-5,6,7,8-tetrahydrofolate + NADH + H(+) [RHEA:19821]
Member: formate--tetrahydrofolate ligase (EC 6.3.4.3). Genes: fhs (OCH239_19155, X7EGE9)
  (6S)-5,6,7,8-tetrahydrofolate + formate + ATP = (6R)-10-formyltetrahydrofolate + ADP + phosphate [RHEA:20221]
Member: methylenetetrahydrofolate dehydrogenase (NADP(+)) (EC 1.5.1.5); methenyltetrahydrofolate cyclohydrolase (EC 3.5.4.9). Genes: folD (OCH239_19165, X7EG97)
  (6R)-5,10-methylene-5,6,7,8-tetrahydrofolate + NADP(+) = (6R)-5,10-methenyltetrahydrofolate + NADPH [RHEA:22812]
  (6R)-5,10-methenyltetrahydrofolate + H2O = (6R)-10-formyltetrahydrofolate + H(+) [RHEA:23700]
